A KEGG organism pathway
Organism: Nitrosococcus wardiae (Prokaryotes > Bacteria > other Gammaproteobacteria > Nitrosococcus)
The steps and any description are KEGG's general ones. This genome's genes are matched to them by orthology.

Reactions
- Chloroacetaldehyde => Chloroacetic acid. Chloroacetaldehyde + NAD+ + H2O <=> Chloroacetic acid + NADH + H+ (R05286, EC 1.2.1.3). Catalysed by aldehyde dehydrogenase (NAD+): E3U44_13005, E3U44_06765.
- trans-3-Chloroallyl aldehyde => trans-3-Chloroacrylic acid. trans-3-Chloroallyl aldehyde + H2O <=> trans-3-Chloroacrylic acid + 2 H+ (R05237, EC 1.2.1.3). Catalysed by aldehyde dehydrogenase (NAD+): E3U44_13005, E3U44_06765.
- cis-3-Chloroallyl aldehyde => cis-3-Chloroacrylic acid. cis-3-Chloroallyl aldehyde + H2O <=> cis-3-Chloroacrylic acid + 2 H+ (R05238, EC 1.2.1.3). Catalysed by aldehyde dehydrogenase (NAD+): E3U44_13005, E3U44_06765.

Name of this pathway: Chloroalkane and chloroalkene degradation - Nitrosococcus wardiae
KEGG pathway nwr00625
Class: Metabolism > Xenobiotics biodegradation and metabolism
